A KEGG organism pathway
Organism: Varibaculum cambriense (Prokaryotes > Bacteria > Actinomycetota > Varibaculum)
Projected from a reference pathway through KEGG orthologs, so not all of it need apply to this organism.

Reactions:
sn-Glycero-3-phosphocholine => sn-Glycerol 3-phosphate + Choline. sn-Glycero-3-phosphocholine + H2O <=> Choline + sn-Glycerol 3-phosphate (R01030, EC 3.1.4.46). Catalysed by glycerophosphoryl diester phosphodiesterase: CYK25_005205.
sn-Glycerol 3-phosphate <=> Glycerone phosphate. sn-Glycerol 3-phosphate + NAD+ <=> Glycerone phosphate + NADH + H+ (R00842, EC 1.1.1.94). Catalysed by glycerol-3-phosphate dehydrogenase (NAD(P)+): CYK25_003360, CYK25_004435, CYK25_008250.
Glycerone phosphate => sn-Glycerol 1-phosphate. sn-Glycerol 1-phosphate + NAD+ <=> Glycerone phosphate + NADH + H+ (R05679, EC 1.1.1.261). Catalysed by glycerol-1-phosphate dehydrogenase [NAD(P)+]: CYK25_004710.
Glycerone phosphate => sn-Glycerol 1-phosphate. sn-Glycerol 1-phosphate + NADP+ <=> Glycerone phosphate + NADPH + H+ (R05680, EC 1.1.1.261). Catalysed by glycerol-1-phosphate dehydrogenase [NAD(P)+]: CYK25_004710.
sn-Glycerol 3-phosphate <=> Glycerone phosphate. sn-Glycerol 3-phosphate + NADP+ <=> Glycerone phosphate + NADPH + H+ (R00844, EC 1.1.1.94). Catalysed by glycerol-3-phosphate dehydrogenase (NAD(P)+): CYK25_003360, CYK25_004435, CYK25_008250.
sn-Glycerol 3-phosphate <=> Glycerone phosphate. sn-Glycerol 3-phosphate + FAD <=> Glycerone phosphate + FADH2 (R00848, EC 1.1.5.3). Catalysed by glycerol-3-phosphate dehydrogenase: CYK25_003930; glycerol-3-phosphate dehydrogenase subunit B: glpB (CYK25_007300); glycerol-3-phosphate dehydrogenase subunit C: CYK25_007305.
sn-Glycero-3-phosphoethanolamine => Ethanolamine + sn-Glycerol 3-phosphate. sn-Glycero-3-phosphoethanolamine + H2O <=> Ethanolamine + sn-Glycerol 3-phosphate (R01470, EC 3.1.4.46). Catalysed by glycerophosphoryl diester phosphodiesterase: CYK25_005205.
CDP-diacylglycerol => Phosphatidylglycerophosphate. CDP-diacylglycerol + sn-Glycerol 3-phosphate <=> CMP + Phosphatidylglycerophosphate (R01801, EC 2.7.8.5). Catalysed by CDP-diacylglycerol---glycerol-3-phosphate 3-phosphatidyltransferase: pgsA (CYK25_006465).
Phosphatidylglycerol => Cardiolipin. 2 Phosphatidylglycerol <=> Cardiolipin + Glycerol (R07390, EC 2.7.8.-). Catalysed by cardiolipin synthase A/B: CYK25_006395.
CDP-diacylglycerol => Phosphatidylcholine. CDP-diacylglycerol + Choline <=> CMP + Phosphatidylcholine (R05794, EC 2.7.8.24). Catalysed by phosphatidylcholine synthase: CYK25_008375.

The pathway described above: Glycerophospholipid metabolism - Varibaculum cambriense
KEGG pathway vcb00564
Class: Metabolism > Lipid metabolism
